Pathway: Porphyrin metabolism - Bulleidia sp. zg-1006
KEGG pathway bull00860
Organism: Bulleidia sp. zg-1006 (Prokaryotes > Bacteria > other Bacillota > Bulleidia)
Derived from the reference map by orthology, which does not show that the pathway is active here.
Class: Metabolism > Metabolism of cofactors and vitamins

Porphyrins are a group of chemical compounds with the backbone ring structure consisting of four linked pyrrole units. Metal complexes of porphyrins, as well as those of corrinoids with the one-carbon shorter ring structure, play important biological roles. They include iron-containing heme, magnesium-containing chlorophyll, nickel-containing coenzyme F430 and cobalt-containing cobamide (such as vitamin B12 coenzyme) as shown in this map.

## Reactions
Fe2+ => Fe3+. Oxygen + 4 Fe2+ + 4 H+ <=> 4 Fe3+ + 2 H2O (R00078, EC 1.16.3.1). Catalysed by bacterioferritin: JOS54_01535.
Bilirubin beta-diglucuronide => D-Urobilinogen. Bilirubin beta-diglucuronide + 2 H2O + 3 Reduced acceptor <=> D-Urobilinogen + 2 D-Glucuronate + 3 Acceptor (R04979, EC 3.2.1.31). Catalysed by beta-glucuronidase: uidA (JOS54_01935).
